Homologous recombination - Camellia sinensis (tea plant)
KEGG pathway csin03440
Organism: Camellia sinensis (tea plant) (Eukaryotes > Plants > Eudicots > Tea family)
Derived from the reference map by orthology, which does not show that the pathway is active here.
Class: Genetic Information Processing > Replication and repair

Homologous recombination (HR) is essential for the accurate repair of DNA double-strand breaks (DSBs), potentially lethal lesions. HR takes place in the late S-G2 phase of the cell cycle and involves the generation of a single-stranded region of DNA, followed by strand invasion, formation of a Holliday junction, DNA synthesis using the intact strand as a template, branch migration and resolution. It is investigated that RecA/Rad51 family proteins play a central role. The breast cancer susceptibility protein Brca2 and the RecQ helicase BLM (Bloom syndrome mutated) are tumor suppressors that maintain genome integrity, at least in part, through HR.

[Interactions and regulation (reference wiring, genes placed by orthology)]
- RAD50 binds MRE11.
- RAD50 is linked to NBS1/114294604 [NBN] (relation type not given).
- 114283072 [BRIP1] binds MEI1/114285926 [TOPBP1].
- 114257875 [BABAM]/114277709 [BABAM] binds 114278550 [BRE] and 114292460 [BRCC3]/114309197 [BRCC3].
- 114314623 [BRCA2] binds 114318499 [SHFM1].

[Genes]
- 114263963: polyribonucleotide nucleotidyltransferase 2, mitochondrial-like [K00962; EC 2.7.7.8]
- RIF10 (114302037): probable polyribonucleotide nucleotidyltransferase 1, chloroplastic [K00962; EC 2.7.7.8]
- 114316294: polyribonucleotide nucleotidyltransferase 2, mitochondrial [K00962; EC 2.7.7.8]
- 114256103: cyclin-dependent kinase 17-like [K02206; EC 2.7.11.22]
- 114257899: cell division control protein 2 homolog isoform X1 [K02206; EC 2.7.11.22]
- 114257903: cell division control protein 2 homolog [K02206; EC 2.7.11.22]
- 114260130: cyclin-dependent kinase A-1-like [K02206; EC 2.7.11.22]
- 114260131: cell division control protein 2 homolog 2-like [K02206; EC 2.7.11.22]
- 114260132: cell division control protein 2 homolog 1-like [K02206; EC 2.7.11.22]
- 114260138: cell division control protein 2 homolog 2-like isoform X1 [K02206; EC 2.7.11.22]
- 114261535: cell division control protein 2 homolog [K02206; EC 2.7.11.22]
- 114279127: cell division control protein 2 homolog [K02206; EC 2.7.11.22]
- 114279128: cell division control protein 2 homolog [K02206; EC 2.7.11.22]
- 114280522: cell division control protein 2 homolog A [K02206; EC 2.7.11.22]
- 114280711: cell division control protein 2 homolog isoform X1 [K02206; EC 2.7.11.22]
- 114281673: cell division control protein 2 homolog isoform X1 [K02206; EC 2.7.11.22]
- 114285311: cell division control protein 2 homolog [K02206; EC 2.7.11.22]
- 114286482: cell division control protein 2 homolog [K02206; EC 2.7.11.22]
- 114293194: cell division control protein 2 homolog [K02206; EC 2.7.11.22]
- 114293200: cell division control protein 2 homolog 1-like [K02206; EC 2.7.11.22]
- 114294350: cell division control protein 2 homolog 2-like [K02206; EC 2.7.11.22]
- 114296211: cell division control protein 2 homolog A-like [K02206; EC 2.7.11.22]
- 114298417: cell division control protein 2 homolog 2-like [K02206; EC 2.7.11.22]
- 114298427: cell division control protein 2 homolog 2-like [K02206; EC 2.7.11.22]
- 114298428: cell division control protein 2 homolog 2-like [K02206; EC 2.7.11.22]
- 114305124: cell division control protein 2 homolog 2-like [K02206; EC 2.7.11.22]
- 114306148: cell division control protein 2 homolog [K02206; EC 2.7.11.22]
- 114306149: cell division control protein 2 homolog [K02206; EC 2.7.11.22]
- 114306168: cell division control protein 2 homolog [K02206; EC 2.7.11.22]
- 114306169: cell division control protein 2 homolog [K02206; EC 2.7.11.22]
- 114306230: cell division control protein 2 homolog [K02206; EC 2.7.11.22]
- 114316141: cell division control protein 2 homolog 1-like [K02206; EC 2.7.11.22]
- 114317199: cell division control protein 2 homolog B-like [K02206; EC 2.7.11.22]
- MCM5 (114289388): DNA replication licensing factor MCM5 [K02209; EC 5.6.2.3]
- PRL (114315399): DNA replication licensing factor MCM7 isoform X1 [K02210; EC 5.6.2.3]
- MCM4 (114300600): DNA replication licensing factor MCM4 isoform X1 [K02212; EC 5.6.2.3]
- 114320149: DNA polymerase delta catalytic subunit isoform X1 [K02327; EC 2.7.7.7]
- 114286550: DNA polymerase delta small subunit-like [K02328]
- 114292097: DNA polymerase delta small subunit-like isoform X1 [K02328]
- 114302266: DNA polymerase delta small subunit-like [K02328]
- POLGAMMA2 (114297302): DNA polymerase I B, chloroplastic/mitochondrial-like isoform X1 [K02335; EC 2.7.7.7]
- 114321763: LOW QUALITY PROTEIN: DNA polymerase I A, chloroplastic/mitochondrial-like [K02335; EC 2.7.7.7]
- MCM2 (114297938): LOW QUALITY PROTEIN: DNA replication licensing factor MCM2 [K02540; EC 5.6.2.3]
- MCM3 (114285432): DNA replication licensing factor MCM3 homolog 2 [K02541; EC 5.6.2.3]
- MCM6 (114291295): DNA replication licensing factor MCM6 isoform X1 [K02542; EC 5.6.2.3]
- 114274662: uncharacterized protein LOC114274662 [K02830; EC 3.1.11.2]
- 114322854: single-stranded DNA-binding protein, mitochondrial [K03111]
- 114267817: DNA topoisomerase 3-beta isoform X1 [K03165; EC 5.6.2.1]
- TOP3A (114285852): DNA topoisomerase 3-alpha [K03165; EC 5.6.2.1]
- POLD3 (114312470): uncharacterized protein LOC114312470 [K03504]
- POLD4 (114262559): DNA polymerase delta subunit 4 [K03505]
- 114274653: DNA repair protein recA homolog 3, mitochondrial-like [K03553]
- 114276106: DNA repair protein recA homolog 3, mitochondrial-like isoform X1 [K03553]
- RECA1 (114282719): DNA repair protein recA homolog 1, chloroplastic isoform X1 [K03553]
- 114292951: DNA repair protein recA homolog 3, mitochondrial-like [K03553]
- 114292952: DNA repair protein recA homolog 3, mitochondrial-like [K03553]
- 114318451: uncharacterized protein LOC114318451 isoform X1 [K03654; EC 5.6.2.4]
- 114290287: ATP-dependent DNA helicase homolog RECG, chloroplastic [K03655; EC 5.6.2.4]
- RAD51 (114272466): DNA repair protein RAD51 homolog [K04482]
- 114290586: DNA repair protein RAD51 homolog [K04482]
- 114304837: DNA repair protein RAD51 homolog [K04482]
- ATM (114285815): serine/threonine-protein kinase ATM [K04728; EC 2.7.11.1]
- 114290372: serine/threonine-protein kinase ATR isoform X1 [K06640; EC 2.7.11.1]
- ATRAD17 (114301732): cell cycle checkpoint protein RAD17 isoform X1 [K06662]
- RPA1A (114276657): replication protein A 70 kDa DNA-binding subunit A [K07466]
- 114318381: replication protein A 70 kDa DNA-binding subunit A-like isoform X1 [K07466]
- RPA70B (114320005): replication protein A 70 kDa DNA-binding subunit B [K07466]
- 114262869: DNA mismatch repair protein MLH1-like [K08734]
- 114278519: DNA mismatch repair protein MLH1-like [K08734]
- 114283769: DNA mismatch repair protein MLH1-like isoform X1 [K08734]
- 114308655: DNA mismatch repair protein MLH1-like [K08734]
- MSH6 (114268078): DNA mismatch repair protein MSH6 [K08737]
- MSH7 (114282321): DNA mismatch repair protein MSH7 isoform X1 [K08737]
- 114314623: LOW QUALITY PROTEIN: protein BREAST CANCER SUSCEPTIBILITY 2 homolog B-like [K08775]
- MUS81 (114307342): crossover junction endonuclease MUS81 [K08991; EC 3.1.22.-]
- 114262826: ubiquitin-conjugating enzyme E2 35 [K10580; EC 2.3.2.23]
- 114296278: ubiquitin-conjugating enzyme E2 35-like [K10580; EC 2.3.2.23]
- 114300611: ubiquitin-conjugating enzyme E2 35-like [K10580; EC 2.3.2.23]
- 114303613: ubiquitin-conjugating enzyme E2 36-like [K10580; EC 2.3.2.23]
- 114317677: ubiquitin-conjugating enzyme E2 36-like [K10580; EC 2.3.2.23]
- BARD1 (114289285): BRCA1-associated RING domain protein 1 isoform X1 [K10683]
- BRCA1 (114297100): protein BREAST CANCER SUSCEPTIBILITY 1 homolog [K10683]
- 114269861: ubiquitin-conjugating enzyme E2 variant 1D-like [K10704]
- 114269899: ubiquitin-conjugating enzyme E2 variant 1D-like isoform X1 [K10704]
- 114277293: ubiquitin-conjugating enzyme E2 variant 1C [K10704]
- 114282681: ubiquitin-conjugating enzyme E2 variant 1C-like [K10704]
- 114286149: ubiquitin-conjugating enzyme E2 variant 1A-like [K10704]
- 114287603: ubiquitin-conjugating enzyme E2 variant 1D-like [K10704]
- 114292837: ubiquitin-conjugating enzyme E2 variant 1C-like [K10704]
- 114308834: uncharacterized protein LOC114308834 [K10704]
- MEI1 (114276248): DNA topoisomerase 2-binding protein 1 isoform X1 [K10728]
- 114285926: BRCT domain-containing protein At4g02110 [K10728]
- 114311444: ATP-dependent DNA helicase Q-like 5 isoform X1 [K10730; EC 5.6.2.4]
- 114262243: replication protein A 32 kDa subunit A-like [K10739]
- 114271059: replication protein A 32 kDa subunit A-like isoform X1 [K10739]
- 114277730: replication protein A 14 kDa subunit B-like [K10740]
- 114317055: replication protein A 14 kDa subunit B [K10740]
- EMB2411 (114295101): DNA replication ATP-dependent helicase/nuclease DNA2 isoform X1 [K10742; EC 5.6.2.3, 3.1.-.-]
- 114274729: exonuclease 1 [K10746; EC 3.1.-.-]
- 114288084: exonuclease 1 isoform X1 [K10746; EC 3.1.-.-]
- 114292154: DNA ligase 1-like [K10747; EC 6.5.1.1, 6.5.1.6, 6.5.1.7]
- MRE11 (114265241): double-strand break repair protein MRE11 isoform X1 [K10865]
- RAD50 (114260261): DNA repair protein RAD50 [K10866; EC 3.6.-.-]
- 114294604: nijmegen breakage syndrome 1 protein-like [K10867]
- NBS1 (114309727): nijmegen breakage syndrome 1 protein isoform X1 [K10867]
- 114311953: DNA repair protein RAD51 homolog 2-like [K10869]
- 114266322: DNA repair protein RAD51 homolog 3-like [K10870]
- RAD51C (114313680): DNA repair protein RAD51 homolog 3-like [K10870]
- RAD51D (114288548): DNA repair protein RAD51 homolog 4 [K10871]
- RAD54 (114273179): LOW QUALITY PROTEIN: protein CHROMATIN REMODELING 25 [K10875; EC 5.6.2.-]
- 114283047: protein CHROMATIN REMODELING 35 isoform X1 [K10875; EC 5.6.2.-]
- 114285050: SNF2 domain-containing protein CLASSY 3-like [K10875; EC 5.6.2.-]
- 114301821: SNF2 domain-containing protein CLASSY 3-like [K10875; EC 5.6.2.-]
- 114311657: LOW QUALITY PROTEIN: SNF2 domain-containing protein CLASSY 1-like [K10875; EC 5.6.2.-]
- 114315764: SNF2 domain-containing protein CLASSY 2-like [K10875; EC 5.6.2.-]
- XRCC2 (114322002): DNA repair protein XRCC2 homolog isoform X1 [K10879]
- 114276859: DNA repair protein XRCC3 homolog [K10880]
- 114285425: DNA repair protein XRCC3 homolog [K10880]
- XRCC3 (114310833): DNA repair protein XRCC3 homolog [K10880]
- 114318499: protein DELETION OF SUV3 SUPPRESSOR 1(I)-like [K10881]
- 114311181: crossover junction endonuclease EME1B-like isoform X1 [K10882; EC 3.1.22.-]
- FANCM (114297922): DEAD-box ATP-dependent RNA helicase FANCM isoform X1 [K10896]
- RECQSIM (114314082): ATP-dependent DNA helicase Q-like SIM isoform X1 [K10900; EC 5.6.2.4]
- RECQL3 (114263378): ATP-dependent DNA helicase Q-like 3 isoform X1 [K10901; EC 5.6.2.4]
- 114320669: ATP-dependent DNA helicase Q-like 4A [K10901; EC 5.6.2.4]
- 114266396: checkpoint protein hus1 [K10903]
- RMI1 (114263762): recQ-mediated genome instability protein 1 [K10990]
- RAD9 (114270745): cell cycle checkpoint control protein RAD9A isoform X1 [K10994; EC 3.1.11.2]
- 114277896: regulator of telomere elongation helicase 1 homolog [K11136; EC 5.6.2.3]
- 114308641: regulator of telomere elongation helicase 1 homolog [K11136; EC 5.6.2.3]
- 114290461: histone H1-like [K11275]
- 114298907: histone H1-like [K11275]
- 114301464: histone H1-like [K11275]
- 114305084: histone H1-like [K11275]
- 114319765: uncharacterized protein LOC114319765 [K11275]
- 114292460: uncharacterized protein LOC114292460 [K11864; EC 3.4.19.-]
- 114309197: lys-63-specific deubiquitinase BRCC36-like isoform X1 [K11864; EC 3.4.19.-]
- 114278550: BRISC and BRCA1-A complex member 2 isoform X1 [K12173]
- 114262266: uncharacterized protein LOC114262266 [K15078; EC 3.6.1.-]
- 114290010: structure-specific endonuclease subunit slx1 [K15078; EC 3.6.1.-]
- 114257722: ATP-dependent DNA helicase PIF2-like [K15255; EC 5.6.2.3]
- 114258419: uncharacterized protein LOC114258419 [K15255; EC 5.6.2.3]
- 114259319: uncharacterized protein LOC114259319 [K15255; EC 5.6.2.3]
- 114259712: uncharacterized protein LOC114259712 [K15255; EC 5.6.2.3]
- 114262850: uncharacterized protein LOC114262850 [K15255; EC 5.6.2.3]
- 114262949: ATP-dependent DNA helicase PIF1-like [K15255; EC 5.6.2.3]
- 114265231: uncharacterized protein LOC114265231 [K15255; EC 5.6.2.3]
- 114265560: ATP-dependent DNA helicase PIF1-like [K15255; EC 5.6.2.3]
- 114267384: uncharacterized protein LOC114267384 [K15255; EC 5.6.2.3]
- 114269761: uncharacterized protein LOC114269761 [K15255; EC 5.6.2.3]
- 114271261: ATP-dependent DNA helicase PIF1-like [K15255; EC 5.6.2.3]
- 114276181: ATP-dependent DNA helicase PIF1-like [K15255; EC 5.6.2.3]
- 114277768: ATP-dependent DNA helicase PIF1-like [K15255; EC 5.6.2.3]
- 114281037: ATP-dependent DNA helicase PIF1-like [K15255; EC 5.6.2.3]
- 114281402: ATP-dependent DNA helicase PIF1-like [K15255; EC 5.6.2.3]
- 114285016: ATP-dependent DNA helicase PIF1-like [K15255; EC 5.6.2.3]
- 114286157: uncharacterized protein LOC114286157 [K15255; EC 5.6.2.3]
- 114287738: ATP-dependent DNA helicase PIF1-like [K15255; EC 5.6.2.3]
- 114290674: uncharacterized protein LOC114290674 [K15255; EC 5.6.2.3]
- 114291750: ATP-dependent DNA helicase PIF1-like [K15255; EC 5.6.2.3]
- 114293229: uncharacterized protein LOC114293229 [K15255; EC 5.6.2.3]
- 114293596: uncharacterized protein LOC114293596 [K15255; EC 5.6.2.3]
- 114293854: uncharacterized protein LOC114293854 [K15255; EC 5.6.2.3]
- 114301074: uncharacterized protein LOC114301074 [K15255; EC 5.6.2.3]
- 114303677: ATP-dependent DNA helicase PIF1-like [K15255; EC 5.6.2.3]
- 114307594: ATP-dependent DNA helicase PIF1-like [K15255; EC 5.6.2.3]
- 114307619: uncharacterized protein LOC114307619 [K15255; EC 5.6.2.3]
- 114308811: uncharacterized protein LOC114308811 [K15255; EC 5.6.2.3]
- 114310602: uncharacterized protein LOC114310602 [K15255; EC 5.6.2.3]
- 114311008: uncharacterized protein LOC114311008 [K15255; EC 5.6.2.3]
- 114314597: ATP-dependent DNA helicase PIF1-like [K15255; EC 5.6.2.3]
- 114318412: ATP-dependent DNA helicase PIF1-like [K15255; EC 5.6.2.3]
- 114320578: uncharacterized protein LOC114320578 [K15255; EC 5.6.2.3]
- 114323509: uncharacterized protein LOC114323509 [K15255; EC 5.6.2.3]
- 114270040: flap endonuclease GEN-like 1 isoform X1 [K15338; EC 3.1.-.-]
- 114323982: flap endonuclease GEN-like 2 [K15338; EC 3.1.-.-]
- 114283072: Fanconi anemia group J protein homolog isoform X1 [K15362; EC 5.6.2.3]
- 114279813: uncharacterized protein LOC114279813 isoform X1 [K15365]
- 114257875: uncharacterized protein LOC114257875 [K20776]
- 114277709: uncharacterized protein LOC114277709 isoform X1 [K20776]
- 114264883: uncharacterized protein LOC114264883 isoform X1 [K20780]
- 114309237: uncharacterized protein LOC114309237 isoform X1 [K20780]
- HPY2 (114279240): E3 SUMO-protein ligase MMS21 [K22756; EC 2.3.2.-]
- 114256397: ATPase family AAA domain-containing protein FIGL1 isoform X1 [K22766; EC 5.6.2.-]
- SMC5 (114290007): LOW QUALITY PROTEIN: structural maintenance of chromosomes protein 5 [K22803]
- 114289088: structural maintenance of chromosomes protein 6B-like [K22804]
- 114279614: non-structural maintenance of chromosomes element 1 homolog [K22817; EC 2.3.2.27]
- 114321671: non-structural maintenance of chromosomes element 1 homolog isoform X1 [K22817; EC 2.3.2.27]
- 114266069: non-structural maintenance of chromosomes element 4 homolog A-like [K22825]
- SSN2 (114275473): zinc finger SWIM domain-containing protein 7 [K25770]
